Organism: Lentilitoribacter Alg239-R112, genome GCF_900537175.1 (Alphaproteobacteria); 32 of 67 orthologous groups of one pathway present.

- DusA, tRNA-dihydrouridine synthase (COG0042; EC 1.3.1.91): G3W54_RS07425 (WP_162653604.1, 332 aa), G3W54_RS13965 (WP_244627940.1, 332 aa)
- MiaA, tRNA A37 N6-isopentenylltransferase MiaA (COG0324; EC 2.5.1.75): G3W54_RS08285 (WP_162652607.1, 300 aa)
- MiaB, tRNA A37 methylthiotransferase MiaB (COG0621; EC 2.8.4.3): G3W54_RS12035 (WP_162653273.1, 439 aa), G3W54_RS16215 (WP_162654309.1, 461 aa)
- TsaB, tRNA A37 threonylcarbamoyladenosine modification protein TsaB (COG1214): G3W54_RS16195 (WP_162654305.1, 224 aa)
- TsaC, tRNA A37 threonylcarbamoyladenosine synthetase subunit TsaC/SUA5/YrdC (COG0009; EC 2.7.7.87): G3W54_RS04735 (WP_162651973.1, 323 aa)
- TsaD, tRNA A37 threonylcarbamoyltransferase TsaD (COG0533; EC 2.3.1.234): G3W54_RS11565 (WP_162653679.1, 364 aa)
- TsaE, tRNA A37 threonylcarbamoyladenosine biosynthesis protein TsaE (COG0802): G3W54_RS17415 (WP_162654578.1, 503 aa)
- TrmB, tRNA G46 N7-methylase TrmB (COG0220; EC 2.1.1.33): G3W54_RS16250 (WP_162654313.1, 235 aa)
- TrmD, tRNA G37 N-methylase TrmD (COG0336; EC 2.1.1.228): G3W54_RS11975 (WP_162653261.1, 233 aa)
- MnmA, tRNA U34 2-thiouridine synthase MnmA/TrmU, contains the PP-loop ATPase domain (COG0482; EC 2.8.1.13): G3W54_RS10635 (WP_162653026.1, 405 aa)
- MnmC, tRNA U34 5-methylaminomethyl-2-thiouridine-forming methyltransferase MnmC (COG4121; EC 2.1.1.61): G3W54_RS04945 (WP_162652010.1, 239 aa)
- MnmE, tRNA U34 5-carboxymethylaminomethyl modifying GTPase MnmE/TrmE (COG0486): G3W54_RS17590 (WP_162654607.1, 441 aa)
- MnmG, tRNA U34 5-carboxymethylaminomethyl modifying enzyme MnmG/GidA (COG0445): G3W54_RS17595 (WP_162654891.1, 627 aa)
- PcnB, tRNA nucleotidyltransferase/poly(A) polymerase (COG0617; EC 2.7.7.72): G3W54_RS08845 (WP_162652704.1, 415 aa)
- QueA, S-adenosylmethionine:tRNA-ribosyltransferase-isomerase (queuine synthetase) (COG0809; EC 2.4.99.17): G3W54_RS06510 (WP_162652290.1, 353 aa)
- QueG, Epoxyqueuosine reductase QueG (queuosine biosynthesis) (COG1600; EC 1.17.99.6): G3W54_RS16545 (WP_256366967.1, 392 aa), G3W54_RS18390 (WP_197742903.1, 1071 aa)
- SpoU, tRNA G18 (ribose-2'-O)-methylase SpoU (COG0566; EC 2.1.1.34): G3W54_RS00375 (WP_162651179.1, 352 aa), G3W54_RS17020 (WP_162654514.1, 289 aa)
- TadA, tRNA(Arg) A34 adenosine deaminase TadA (COG0590; EC 3.5.4.33): G3W54_RS14015 (WP_162653897.1, 202 aa), G3W54_RS14945 (WP_162654447.1, 144 aa)
- Tgt, Queuine/archaeosine tRNA-ribosyltransferase (COG0343; EC 2.4.2.29): G3W54_RS06505 (WP_162652289.1, 373 aa)
- TilS, tRNA(Ile)-lysidine synthase TilS/MesJ or tRNA-C32 2-thiocytidine synthase TtcA (COG0037; EC 6.3.4.19;EC 2.8.1.-): G3W54_RS02880 (WP_162651639.1, 312 aa), G3W54_RS10735 (WP_162653045.1, 426 aa)
- Trm4, tRNA-C34 or C48 C5-methylase Trm4/Trm9 (COG0144; EC:2.1.1.229;EC 2.1.1.-): G3W54_RS16595 (WP_162654375.1, 427 aa), G3W54_RS17685 (WP_244627986.1, 448 aa)
- Trm7, tRNA-C32/G34 (ribose-2'-O)-methylase Trm7 (COG0293; EC 2.1.1.205): G3W54_RS15170 (WP_162654115.1, 229 aa)
- TrmA, tRNA/tmRNA/rRNA uracil-C5-methylase, TrmA/RlmC/RlmD family (COG2265; EC 2.1.1.35;EC 2.1.1.189;EC 2.1.1.190): G3W54_RS04730 (WP_162651972.1, 411 aa)
- TrmFO, Folate-dependent tRNA-U54 methylase TrmFO/GidA (COG1206; EC 2.1.1.74): G3W54_RS06735 (WP_162652327.1, 470 aa)
- TrmJ, tRNA-C32,U32 (ribose-2'-O)-methylase TrmJ or a related methyltransferase (COG0565; EC 2.1.1.200): G3W54_RS07175 (WP_162652404.1, 276 aa)
- Dcm, tRNA-C38 C5-methylase DNMT2/TRDMT1 (COG0270; EC 2.1.1.204): G3W54_RS10475 (WP_197742823.1, 65 aa)
- CmoB, tRNA-U34 carboxymethyltransferase CmoB (COG0500; EC 2.5.1.-): G3W54_RS14105 (WP_162653926.1, 207 aa)
- CmoM, tRNA-U34 5-carboxymethoxyuridine methylase CmoM (COG2227; EC:2.1.1.-): G3W54_RS12350 (WP_162653329.1, 281 aa), G3W54_RS12485 (WP_162653354.1, 451 aa), G3W54_RS13525 (WP_210253521.1, 246 aa), G3W54_RS15260 (WP_162654132.1, 409 aa), G3W54_RS18670 (WP_162654801.1, 248 aa)
- TrmL, tRNA(Leu) C34 or U34 (ribose-2'-O)-methylase TrmL, contains SPOUT domain (COG0219; EC 2.1.1.207): G3W54_RS08835 (WP_162653630.1, 152 aa)
- TrmN6, tRNA1(Val) A37 N6-methylase TrmN6 (COG4123; EC 2.1.1.223): G3W54_RS04805 (WP_162653557.1, 260 aa)
- TruA, tRNA-U38,U39,U40 pseudouridine synthase TruA (COG0101; EC 5.4.99.12): G3W54_RS16935 (WP_162654498.1, 250 aa)
- TruB, tRNA-U55 pseudouridine synthase TruB (COG0130; EC 5.4.99.25): G3W54_RS16425 (WP_162654345.1, 312 aa)
Not found in this genome: MiaE (COG4445), TcdA (COG1179), Bud32 (COG3642), Pcc1 (COG2892), Trm11 (COG1041), QueC (COG0603), QueD (COG0720), QueE (COG0602), QueFC (COG0780), CCA1 (COG1746), Cgi121 (COG1617), Gcd14 (COG2519), Pus10 (COG1258), SEN2 (COG1676), SelU (COG2603), Tan1 (COG1818), RluF (COG1187), Thg1 (COG4021), TiaS (COG1571), TmcA (COG1444), TmcAL (COG1323), Trl1 (COG5324), Trm5 (COG2520), TapT (COG1187), TrmK (COG2384), TrmO (COG1720), TrmR (COG4122), TrmY (COG1901), Trm1 (COG1867), Trm10 (COG2419), Trm14 (COG0116), TruD (COG0585), Tyw1 (COG0731), Tyw3 (COG1590),  (COG2117)

Pathway or system: tRNA modification.
